Organism: Caldichromatium japonicum No.7, genome GCF_011290485.1 (Gammaproteobacteria); 3 of 4 orthologous groups of one pathway present.

- ProB, Glutamate 5-kinase (COG0263; EC 2.7.2.11): GWK36_RS08195 (WP_166270729.1, 374 aa)
- ProA, Gamma-glutamyl phosphate reductase (COG0014; EC 1.2.1.41): GWK36_RS08455 (WP_166270774.1, 424 aa)
- ProC, Pyrroline-5-carboxylate reductase (COG0345; EC 1.5.1.2): GWK36_RS01515 (WP_166269471.1, 276 aa)
Not found in this genome: OCDMu (COG2423)

Pathway or system: Proline biosynthesis.
